Organism: Cryobacterium arcticum. Proteins placed by automatic annotation (unreviewed entries).

Sub-pathway: L-serine from 3-phospho-D-glycerate
Step 1 of 3: phosphoglycerate dehydrogenase (EC 1.1.1.95); 2-oxoglutarate reductase (EC 1.1.1.399). Genes: PA27867_2243 (A0A1B1BKS4), CTB96_15265 (A0A317ZT94)
  (2R)-3-phosphoglycerate + NAD(+) = 3-phosphooxypyruvate + NADH + H(+) [RHEA:12641]
  (R)-2-hydroxyglutarate + NAD(+) = 2-oxoglutarate + NADH + H(+) [RHEA:49612]
Step 2 of 3: phosphoserine transaminase (EC 2.6.1.52). Genes: PA27867_2777 (A0A1B1BMJ2), CTB96_17900 (A0A317ZWB2)
  O-phospho-L-serine + 2-oxoglutarate = 3-phosphooxypyruvate + L-glutamate [RHEA:14329]
  4-(phosphooxy)-L-threonine + 2-oxoglutarate = (R)-3-hydroxy-2-oxo-4-phosphooxybutanoate + L-glutamate [RHEA:16573]
Step 3 of 3: phosphoserine phosphatase (EC 3.1.3.3). Genes: PA27867_1787 (A0A1B1BJK5), serB (CTB96_13120, A0A317ZM77)
  O-phospho-L-serine + H2O = L-serine + phosphate [RHEA:21208]
  O-phospho-D-serine + H2O = D-serine + phosphate [RHEA:24873]

Pathway: L-serine biosynthesis (amino-acid biosynthesis) in Cryobacterium arcticum.
